One subsystem of 2763644.3 (emmamglass/ProbioticsAndWomensHealth), a genome-scale metabolic model of Zhenpiania hominis: 8 reactions and 20 genes.
The model file names no subsystems; reactions are grouped by the subsystem or pathway that their identifiers have in BiGG, VMH, KEGG or MetaCyc, so a group may be only a fragment of its pathway.
Gene identifiers with a prefix, such as cpau:EHF44_02635, appear to be sequence matches in KEGG and can belong to other species.

reaction | equation | compartment | EC | gene rule | PMID
Nad+ Oxidoreductase | Formate + NAD => NADH + CO2 | cytosol | 1.17.1.9, 1.2.1.2 | cpau:EHF44_02635 or amae:I876_05045 or colw:A3Q33_18170 or tos:Theos_1375 or apb:SAR116_0083 or ccl:Clocl_3357 or amic:Ami3637_14060 or hth:HTH_1680 | -
CAT | 2 H2O2 => 2 H2O + O2 | cytosol | 1.11.1.21, 1.11.1.6 | amic:Ami3637_15845 | -
(3R)-3-Hydroxybutanoyl-CoA hydro-lyase | (R)-3-Hydroxybutanoyl-CoA <=> H2O + Crotonyl-CoA | cytosol | 4.2.1.55 | otr:OTERR_28350 or meg:DKB62_07640 | -
Ethylmalonyl-Coa:Nadp+ Oxidoreductase (Decarboxylating) | Ethylmalonyl-CoA + NADP <=> NADPH + CO2 + Crotonyl-CoA | cytosol | 1.3.1.85 | app:CAP2UW1_2501 | -
Aminomethyltransferase | NAD + Glycine + Tetrahydrofolate <=> NADH + CO2 + NH3 + 5-10-Methylenetetrahydrofolate | cytosol | 1.4.4.2, 1.8.1.4, 2.1.2.10 | fpla:A4U99_06850 | -
Phosphoglycolate Phosphatase, Glyoxysomal | 2-Phosphoglycolate + H2O => Phosphate + Glycolate | cytosol | 3.1.3.18 | anr:Ana3638_16410 or hho:HydHO_1350 | -
Glycolate dehydrogenase (NAD) | Glycolate + NAD <=> Glyoxalate + NADH + H+ | cytosol | 1.1.1.26, 1.1.1.29, 1.1.99.14 | lyg:C1N55_17545 or amij:EQM06_01345 or abut:Ami103574_03070 | -
(S)-2-Hydroxy-Acid Oxidase | O2 + Glycolate => H2O2 + Glyoxalate | cytosol | 1.1.3.15 | csq:CSCA_2351 or bts:Btus_1991 | -

Subsystem: Glyoxylate and dicarboxylate metabolism